# Protein modification > phosphorylation > protein kinase (ULK)

Organism: Arabidopsis thaliana
Source: MapMan bin assignment (MapMan store resource 532)

Genes assigned to this bin (7):
AT1G33940 AT1G49180 AT2G37840 AT3G53930 AT3G61960 AT5G18700 FU

Identifier: 18.4.17
Parent bin: Protein modification > phosphorylation
